Organism: Miscanthus sinensis
Source: MapMan bin assignment (PLAZA 5.0)

BASS family (11):
Misin01G172900 Misin02G164000 Misin03G245800 Misin04G250600 Misin05G236300 Misin06G207100 Misin07G351500 Misin08G153300 Misin15G064400 Misin17G246200 MisinT428800

AEC family (37):
Misin01G498200 Misin02G502000 Misin03G216800 Misin03G255400 Misin04G230300 Misin04G230400 Misin04G230600 Misin04G239000 Misin04G274100 Misin05G237300 Misin05G256800 Misin05G311200 Misin05G372900 Misin06G206300 Misin06G287700 Misin06G293800 Misin06G294000 Misin06G302900 Misin07G259500 Misin07G407300 Misin07G482500 Misin08G195900 Misin08G274400 Misin09G013700 Misin10G030700
Misin13G132300 Misin13G164400 Misin18G054400 Misin18G105100 Misin18G215400 Misin19G053000 Misin19G101900 Misin19G213200 MisinT282700 MisinT398400 MisinT519700 MisinT534900

MapMan bin: Solute transport > carrier-mediated transport > BART superfamily
Identifier: 24.2.5
Parent bin: Solute transport > carrier-mediated transport
Child terms with annotated genes: Solute transport > carrier-mediated transport > BART superfamily > BASS family (11); Solute transport > carrier-mediated transport > BART superfamily > AEC family (37)
